L-phenylalanine degradation in Sapientia aquatica

Class: Amino-acid degradation. Proteins placed by automatic annotation (unreviewed entries).

Sub-pathway: acetoacetate and fumarate from L-phenylalanine
Step 4 of 6: homogentisate 1,2-dioxygenase (EC 1.13.11.5). Genes: hmgA (E2I14_03200, A0A4R5W5Z7)
  homogentisate + O2 = 4-maleylacetoacetate + H(+) [RHEA:15449]

Not placed at a step:
Other members. Genes: fahA (E2I14_03205, A0A4R5W605)
